PHAs Metabolism in Silicibacter lacuscaerulensis ITI 1157
Subsystem of EMBL GEMs Silicibacter lacuscaerulensis ITI 1157, a genome-scale metabolic model of Silicibacter lacuscaerulensis ITI 1157. It holds 14 reactions and 1 gene.
The model file names no subsystems; reactions are grouped by the subsystem or pathway that their identifiers have in BiGG, VMH, KEGG or MetaCyc, so a group may be only a fragment of its pathway.

1. DPHAPC100
   Coenzyme A + C10:0-Medium-chain length Polyhydroxyalkanoate. -> (R)-Hydroxydecanoyl-CoA + Medium-chain length Polyhydroxyalkanoate growing.  (cytosol)

2. PHAPC100
   (R)-Hydroxydecanoyl-CoA + Medium-chain length Polyhydroxyalkanoate growing. -> Coenzyme A + C10:0-Medium-chain length Polyhydroxyalkanoate.  (cytosol)
   Genes: WP_005982140.1

3. PHAPC120
   (R)-3-Hydroxydodecanoyl-CoA + Medium-chain length Polyhydroxyalkanoate growing. -> Coenzyme A + C12:0-Medium-chain length Polyhydroxyalkanoate.  (cytosol)
   Genes: WP_005982140.1

4. DPHAPC120
   Coenzyme A + C12:0-Medium-chain length Polyhydroxyalkanoate. -> (R)-3-Hydroxydodecanoyl-CoA + Medium-chain length Polyhydroxyalkanoate growing.  (cytosol)

5. PHAPC121
   (R)-Hydroxydodecanoyl-5-en-CoA + Medium-chain length Polyhydroxyalkanoate growing. -> Coenzyme A + C12:1-Medium-chain length Polyhydroxyalkanoate.  (cytosol)
   Genes: WP_005982140.1

6. DPHAPC121
   Coenzyme A + C12:1-Medium-chain length Polyhydroxyalkanoate. -> (R)-Hydroxydodecanoyl-5-en-CoA + Medium-chain length Polyhydroxyalkanoate growing.  (cytosol)

7. PHAPC140
   (R)-3-hydroxytetradecanoyl-coa + Medium-chain length Polyhydroxyalkanoate growing. -> Coenzyme A + C14:0-Medium-chain length Polyhydroxyalkanoate.  (cytosol)
   Genes: WP_005982140.1

8. DPHAPC140
   Coenzyme A + C14:0-Medium-chain length Polyhydroxyalkanoate. -> (R)-3-hydroxytetradecanoyl-coa + Medium-chain length Polyhydroxyalkanoate growing.  (cytosol)

9. PHAPC141
   (R)-3-hydroxy-cis-myristol-7-eoyl-CoA + Medium-chain length Polyhydroxyalkanoate growing. -> Coenzyme A + C14:1-Medium-chain length Polyhydroxyalkanoate.  (cytosol)
   Genes: WP_005982140.1

10. DPHAPC141
   Coenzyme A + C14:1-Medium-chain length Polyhydroxyalkanoate. -> (R)-3-hydroxy-cis-myristol-7-eoyl-CoA + Medium-chain length Polyhydroxyalkanoate growing.  (cytosol)

11. PHAPC60
   (R)-Hydroxyhexanoyl-CoA + Medium-chain length Polyhydroxyalkanoate growing. -> Coenzyme A + C6:0-Medium-chain length Polyhydroxyalkanoate  (cytosol)
   Genes: WP_005982140.1

12. DPHAPC60
   Coenzyme A + C6:0-Medium-chain length Polyhydroxyalkanoate -> (R)-Hydroxyhexanoyl-CoA + Medium-chain length Polyhydroxyalkanoate growing.  (cytosol)

13. PHAPC80
   (R)-Hydroxyoctanoyl-CoA + Medium-chain length Polyhydroxyalkanoate growing. -> Coenzyme A + C8:0-Medium-chain length Polyhydroxyalkanoate.  (cytosol)
   Genes: WP_005982140.1

14. DPHAPC80
   Coenzyme A + C8:0-Medium-chain length Polyhydroxyalkanoate. -> (R)-Hydroxyoctanoyl-CoA + Medium-chain length Polyhydroxyalkanoate growing.  (cytosol)